miR-targeted genes in muscle cell
Danio rerio pathway, WikiPathways WP2005
This pathway was inferred from Homo sapiens pathway WP2005.gpml (WP2005_r135702) with a 84.0% conversion rate.
Classified as: microRNA pathway; muscle cell

This cataloge pathway was created using the database from "http://diana.cslab.ece.ntua.gr/tarbase/" with exclusions based on evidance type. This pathway only incldes miR targeted genes expressed in Muscle cells. This pathway is meant for data mapping.

Steps of the pathway:
- (dre-mir-16b (mir16b), dre-mir-16a (mir16a)) leads to (znf622, arhgdia, cacna2d1a, LO018309.1 (LOC571431), panx1b, fndc3bb, ppifb, hyal3, chordc1a, si:dkey-9i23.15 (tmem109), bcl2a, shoc2, kpna3, lamtor5, sptlc1, txn2, hmox1a, psat1, ifrd1, galnt7, ube4a, naa15a, gpam, TPM3, snx15, eif4ea, GSTM4, gfm1, atg9a, pisd, rft1, zgc:172271 (sxph), phldb2a, sec24a, PLK1, SLC38A1, lamtor3, pafah1b2, gnl3l, slc38a5a, TMEM43, lamc2, ipo4, FGF2, abhd10a, gfpt1, CABZ01063543.1 (slc12a2l), notch2, mrpl20, igf2r, CDK5RAP1, acp2, rtn4a, napgb, itga2.1, luzp1, ca12, rars1, CGI-38, rab30)
- (mir1-1, MIR1-2) leads to (picalma, dhx15, wdfy1, nelfcd, pola2, ehmt1b, MTHFD2, sh3bgrl3, nrp1a, KCNQ1, ash2l, syne1b, ptprfb, atp6v0a1a, gak, TPM3, rft1, itgb4, notch2, tpm4b, cpox, cx40.8 (gja1a), srsf9, pdlim7, hacd3, g6pd, uhrf1, met, tpm2, gpd2, ptbp2a, dnajb1b, csrp1b, mov10b.2, thbs1b, tpm1, hdac4, sfxn1, ap3d1, lrp1ab, coro1cb, wdr11, mrc2, ehmt2, cand1, arid1ab, SSNA1, anp32b, pwp1, lrrc8aa, ywhaqa, si:ch211-222l21.1, snx6, CU929160.1, coil, KIAA1618, CDCP1 (cdcp1b), slc25a1b, ctsc, LO018309.1 (LOC571431), ppib, adar, ANPEP (anpepa), AXL, arcn1b, gnpnat1, ARF4)
- (dre-mir-101a (mir101a), dre-mir-101b (mir101b)) leads to ezh2
- dre-mir-125a-2 (mir125a-2) leads to (erbb2, erbb3a)
- dre-mir-155 (mir155) leads to (gna13b, fmnl2a, cbfb, rab6a, atp6v1c1a, pdlim5b, ctnnb2, nt5e, ube2j1, rai14, myo10, SDCBP, cldn1, AMIGO2, TXNRD1, hsd17b12a, cyp51 (cyp51a1), mettl7a (tmt1a.1), TM6SF1, brpf3a, cul4b, wdfy1, ptprja, si:ch211-207i1.2 (syne2a), hsdl1, rab27b, snap29, far1, pde3a, rab34a, myo1ea, dnajb1b, tp53inp1, picalma, ankfy1, pole4, BET1, lclat1, bach1a, tbca, lpl (lpla), sypl1, rcn2, met, cebpb, prkci, si:ch73-74h11.1, mpzl1l, podxl, tram1, PKN2 (pkn2b), si:ch211-271b14.1, scamp1, cdk5rap3, sh3bp4, RHEB, dhx40)
- MIR141 leads to clockb
- MIR30A leads to (tmed10, CPNE8 (si:ch211-266c8.2), slc4a7, ANPEP (anpepa), stx7l, napgb, sypl1, slc7a11, TMEM87A, NCL, mbnl1, tmed7, uap1, tmed2, cbfb, nt5e, atp2a2b, sec62, dock7, lmnb2, tnfrsf1b, chd1, rad23b, gpd2, rab27b, ptpa, slc12a4, PPP3CA, sec23a, CDCP1 (cdcp1b), nucb1, nceh1b.1, poglut3, pafah1b2, elmod2, rbms1a, frg1, strn, PGM1, met, galnt1, tnfaip2b, NUFIP2, SLC38A1, galnt7, tmem41b, CU138547.1, LTN1, si:ch73-68b22.2 (LOC110438249), ifrd1, slc4a10b, tmed3, myo10, cnot9, wnt5a, atrxl, slc38a2, itga2.1)
- (dre-mir-181b-1 (mir181b-1), dre-mir-181b-2 (mir181b-2)) leads to (vsnl1a, gria2a)
- MIR206 (mir206-2) leads to (esr1, fstl1b, cx40.8 (gja1a))
- MIRLET7B leads to (SCYL1, tpm2, gak, slc25a32b, ciao2a, ifrd1, SLC38A1, spryd4, rdh10a, sypl1, SLC25A24, atad3, IGF2BP1, thbs1b, coil)
- (dre-let-7c-1 (mirlet7c-1), MIRLET7A1, dre-let-7a-4 (mirlet7a-4), MIRLET7A3, MIRLET7B, MIRLET7D, MIRLET7E, dre-let-7a-5 (mirlet7a-5), MIRLET7F2, dre-let-7j (mirlet7j)) leads to (capgb, snap23.2, spryd4, rdh10a, rhoga, ifrd1, spcs3, carhsp1, IGF2BP1, nedd4a, si:ch211-161c3.6, ttc9c, pxdn, MARS2, fndc3a, gemin7, pold2, anapc1, vps39, grpel2, calcoco2, uhrf1, aarsd1, ipo4, kras, tyms, pgrmc1, atad3, SLC25A24, mtrr, slc25a13, nxn, dock5, commd9, csde1, slc1a4, atp6v0a1a, fads2, chmp2a, PPP1R7, CABZ01090785.1, slc25a32b, thbs1b, polr2c, SCYL1, mrps24, ciao2a, cdipt, csnk1db)
- dre-mir-23a-1 (mir23a-1) leads to cxcl12b
- MIR29C leads to (sparc, srsf10b, col1a2, COL3A1, tdg.2, col1a1a, lamc2, dnmt3ab)
- dre-mir-23b leads to notch1b
- dre-mir-143 (dre-mir-143-1) leads to (mapk12b, mapk7)
- MIR106A leads to (cdkn1a, rb1, tomm20a (arid4b), hipk3b, mylipb)
- (MIR129-1 (mir129-1b), dre-mir-129-4 (mir129-4)) leads to (camta1b, ago3b)
- dre-mir-20a leads to tgfbr2a
- (dre-mir-199-3 (mir199-2a), mir199-3a) leads to met
- (mir24-4 (dre-mir-24-4), MIR24-2) leads to (mapk14b, acvr1ba, notch1b)
- MIR30A leads to (ccn1, wdr82, vezt, thbs1b, slc7a6, cdk6)
- dre-mir-145 (mir145) leads to irs1
- MIR20B leads to (tomm20a (arid4b), cdkn1a, hipk3b, mylipb)
- MIR199B leads to LAMC2
- (MIR130A, MIR130B) leads to csf1a
- MIR106B leads to cdkn1a
- (dre-mir-26a-3 (mir26a-3), dre-mir-26b) leads to ezh2
- (MIR15A, dre-mir-15c (mir15c)) leads to (bcl2a, dmtf1)
- MIR19B2 leads to (hipk3b, mylipb)
- (MIRLET7A1, dre-let-7a-4 (mirlet7a-4), MIRLET7A3) leads to (nf2a, ccnd1, mtpn)
- MIR107 leads to (bace1, NFIA / NF1-A)
- (dre-mir-34a (mir34a), dre-mir-34b (mir34b), MIR34C) leads to notch1b
- (dre-mir-133b (mir133b), dre-mir-133a-2 (mir133a-2)) leads to (ptbp2a, srfb, erg)
- dre-mir-21-1 leads to (tpm1, pdcd4b)
- dre-mir-27d (mir27d) leads to (notch1b, cyp1b1)
- dre-mir-15c (mir15c) leads to bcl2a
- mir1-1 leads to g6pd
- MIR122 leads to ccng1
- dre-mir-34a (mir34a) leads to (e2f3, ccnd1, cdk6)
- dre-mir-221 leads to (cdkn1bb, kitb)
- MIR29A (mir29a-1) leads to (dnmt3ab, bace1)
- dre-let-7j (mirlet7j) leads to IGF2BP1 / IMP-1
- dre-mir-17a-1 (mir17a-1) leads to (e2f1, ncoa3, cdkn1a)
- (dre-mir-20a, MIR20B) leads to e2f1
- dre-mir-133a-2 (mir133a-2) leads to pkma
- (MIR124-1, dre-mir-124-3 (mir124-3), MIR124-3) leads to (CD164, mtpn, CABZ01065076.1, mapk14b, magt1, raver2, atp6v0e1, rdh10a, lamc2, serp1)
- MIR372 leads to cdkn1a
- dre-mir-222a leads to (kitb, cdkn1bb)
- (MIR29B1, dre-mir-29b-1) leads to (mcl1a, dnmt3ab)
- MIR200A leads to zeb1a
- dre-mir-133b (mir133b) leads to pkma
- dre-mir-92b (mir92b) leads to (mylipb, hipk3b)
- dre-mir-375-2 leads to (adipor2, c1qbp, mtpn, usp1)
- mir223 leads to NFIA
- MIR200B leads to zeb1a
- MIR29B1 leads to bace1
- mir140 leads to hdac4
- (dre-mir-9-7 (mir9-7), MIR9-2, MIR9-3) leads to bace1
- MIR200C leads to zeb1a
- MIR378A leads to tusc2a
- (dre-mir-23a-1 (mir23a-1), dre-mir-23b) leads to her6 (hes1)
- MIR520H leads to abcg2b

Gene products (377): gna13b, tmed10, capgb, si:ch211-266c8.2, slc4a7, picalma, anpepa, mapk12b, tusc2a, znf622, arhgdia, snap23.2, cacna2d1a, fmnl2a, spryd4, LOC571431, stx7l, dhx15, panx1b, napgb, rdh10a, sypl1, wdfy1, nelfcd, cd164, met, pola2, bace1, fndc3bb, cbfb, rab6a, scyl1, kitb, ppifb, slc7a11, e2f3, atp6v1c1a, hdac4, rhoga, sparc, mcl1a, arid4b, ifrd1, ehmt1b, pdlim5b, ctnnb2, srsf10b, spcs3, irs1, mbnl1, tmed7, mthfd2, nt5e, sh3bgrl3, hyal3, uap1, tmed2, carhsp1, chordc1a, nrp1a, esr1, ube2j1, igf2bp1, tpm2, adipor2, rai14, tmem109, ccn1, ash2l, atp2a2b, mapk14b, sec62, myo10, col1a2, dock7, bcl2a, syne1b, cdkn1bb, nedd4a, shoc2, ptprfb, atp6v0a1a, gak, dnmt3ab, si:ch211-161c3.6, erbb2, sdcbp, cldn1, lmnb2, ttc9c, pxdn, mtpn, tnfrsf1b, tpm3, rft1, mars2, itgb4, fndc3a, notch2, tpm4b, cpox, gemin7, pold2, cdkn1a, anapc1, ptbp2a, kpna3, nf2a, chd1, rad23b, gja1a, hipk3b, slc25a32b, gpd2, srfb, hsd17b12a, srsf9, cyp51a1, clockb, vsnl1a, vps39, rab27b, ciao2a, pdlim7, notch1b, hacd3, grpel2, dmtf1, lamc2, g6pd, calcoco2, ptpa, uhrf1, tmt1a.1, lamtor5, sptlc1, tdg.2, CABZ01065076.1, slc12a4, txn2, hmox1a, aarsd1, wdr82, e2f1, ppp3ca, psat1, brpf3a, sec23a, cdcp1b, dnajb1b, cul4b, nfia, csrp1b, galnt7, ptprja, ube4a, syne2a, slc25a24, mapk7, hsdl1, mov10b.2, naa15a, nucb1, vezt, ncoa3, fstl1b, thbs1b, zeb1a, c1qbp, gpam, mylipb, snap29, nceh1b.1, far1, erg, poglut3, tpm1, sfxn1, ipo4, snx15, magt1, eif4ea, ap3d1, lrp1ab, raver2, gfm1, camta1b, ezh2, ago3b, pde3a, pafah1b2, atg9a, hes1, elmod2, coro1cb, pisd, rbms1a, rab34a, kras, wdr11, frg1, erbb3a, mrc2, ehmt2, strn, cand1, pgm1, tyms, pgrmc1, arid1ab, sxph, ssna1, atad3, myo1ea, galnt1, anp32b, phldb2a, pwp1, csf1a, mtrr, acvr1ba, lrrc8aa, sec24a, pkma, tnfaip2b, gria2a, ywhaqa, nufip2, slc25a13, atp6v0e1, plk1, tp53inp1, nxn, rb1, tmem41b, col1a1a, lamtor3, gnl3l, slc38a5a, si:ch211-222l21.1, ankfy1, dock5, pole4, tmem43, CU138547.1, bet1, slc7a6, ltn1, snx6, CU929160.1, commd9, ccnd1, fgf2, lclat1, csde1, coil, bach1a, slc1a4, tbca, serp1, lpla, LOC110438249, cdk6, abhd10a, slc4a10b, tmed3, slc25a1b, fads2, abcg2b, cnot9, rcn2, gfpt1, chmp2a, ppp1r7, slc12a2l, mrpl20, cebpb, igf2r, ctsc, CABZ01090785.1, cdk5rap1, polr2c, cyp1b1, cxcl12b, tgfbr2a, prkci, pdcd4b, si:ch73-74h11.1, mrps24, acp2, mpzl1l, rtn4a, podxl, ppib, wnt5a, tram1, pkn2b, adar, si:ch211-271b14.1, usp1, itga2.1, ccng1, luzp1, cdipt, axl, scamp1, atrxl, slc38a2, ca12, cdk5rap3, arcn1b, csnk1db, rars1, sh3bp4, rab30, gnpnat1, rheb, dhx40, mirlet7a-4, mirlet7j, mirlet7c-1, mirlet7a-5, mir155, mir16b, mir16a, mir1-1, mir1-2, mir30a, mir101a, mir101b, mir122, mir124-1, mir124-3, mir15c, mir17a-1, mir133b, mir125a-2, mir129-1b, mir129-4, mir130b, mir133a-2, mir140, mir141, dre-mir-143-1, mir145, mir181b-1, mir181b-2, mir199-2a, mir199-3a, MIR199B, dre-mir-20a, mir20b, mir200a, mir200b, mir200c, dre-mir-21-1, dre-mir-221, dre-mir-222, mir223, mir23a-1, dre-mir-23b, mir206-2, dre-mir-29b-1, mir29a-1, mir26a-3, dre-mir-26b,
dre-mir-24-4, mir24-2, mir27d, mir34a, mir34b, mir34c, dre-mir-375-2, mir92b, mir9-7, mir9-2, mir9-3

References:
- Skoufos G et al. (2024) TarBase-v9.0 extends experimentally supported miRNA-gene interactions to cell-types and virally encoded miRNAs. Nucleic Acids Res. PMID 37986224